Lipoprotein biosynthesis (N-acyl transfer) in Methylorubrum populi BJ001

Class: Protein modification. Proteins placed by automatic annotation (unreviewed entries).

Member: apolipoprotein N-acyltransferase (EC 2.3.1.269). Genes: lnt (Mpop_3403, B1ZJR9)
  N-terminal S-1,2-diacyl-sn-glyceryl-L-cysteinyl-[lipoprotein] + a glycerophospholipid = N-acyl-S-1,2-diacyl-sn-glyceryl-L-cysteinyl-[lipoprotein] + a 2-acyl-sn-glycero-3-phospholipid + H(+) [RHEA:48228]
